CMP-3-deoxy-D-manno-octulosonate biosynthesis in Ignatzschineria ureiclastica

Class: Nucleotide-sugar biosynthesis. Proteins placed by automatic annotation (unreviewed entries).

Sub-pathway: CMP-3-deoxy-D-manno-octulosonate from 3-deoxy-D-manno-octulosonate and CTP
Step 1 of 1: 3-deoxy-manno-octulosonate cytidylyltransferase (EC 2.7.7.38). Genes: kdsB (DC083_00045, A0A2U2AG51)
  3-deoxy-alpha-D-manno-oct-2-ulosonate + CTP = CMP-3-deoxy-beta-D-manno-octulosonate + diphosphate [RHEA:23448]
